Organism: Oryza glaberrima
Source: PlantRegMap
Method: promoter motif matches that lie in conserved elements or pass the FunTFBS conservation filter

Targets with a functional binding site (FunTFBS) (105):
ORGLA06G0166900, ORGLA08G0137800, EPlOGLG00000022371, ORGLA01G0329100, ORGLA01G0010700, ORGLA06G0143900, EPlOGLG00000027975, ORGLA10G0045600, EPlOGLG00000022718, EPlOGLG00000007854, EPlOGLG00000009743, ORGLA02G0265200, ORGLA05G0186600, ORGLA01G0024500, ORGLA04G0076000, EPlOGLG00000002723, EPlOGLG00000031172, EPlOGLG00000008116, ORGLA05G0195600, ORGLA03G0187000, ORGLA04G0111900, ORGLA05G0149600, ORGLA08G0136400, ORGLA07G0118800, EPlOGLG00000004079,
EPlOGLG00000001844, EPlOGLG00000031409, ORGLA06G0070600, EPlOGLG00000017432, EPlOGLG00000029973, EPlOGLG00000040508, EPlOGLG00000017682, ORGLA04G0057300, ORGLA02G0111500, EPlOGLG00000018442, ORGLA08G0028500, ORGLA07G0192800, EPlOGLG00000024243, ORGLA04G0174900, ORGLA06G0069700, EPlOGLG00000029260, ORGLA08G0063900, EPlOGLG00000012695, ORGLA08G0236100, ORGLA04G0187200, ORGLA03G0335200, ORGLA09G0006100, EPlOGLG00000017096, EPlOGLG00000032192, EPlOGLG00000018750,
EPlOGLG00000014993, ORGLA05G0144000, ORGLA04G0192600, ORGLA06G0090100, ORGLA03G0287000, ORGLA01G0309300, ORGLA08G0147100, ORGLA06G0178000, ORGLA06G0055200, ORGLA06G0022500, ORGLA05G0236000, ORGLA11G0046200, ORGLA09G0104900, ORGLA02G0255900, ORGLA02G0214500, EPlOGLG00000010459, EPlOGLG00000001336, ORGLA12G0061300, ORGLA02G0054100, EPlOGLG00000039408, EPlOGLG00000031362, ORGLA08G0053300, ORGLA03G0000800, ORGLA06G0006100, EPlOGLG00000024704,
EPlOGLG00000009288, EPlOGLG00000009668, ORGLA04G0102400, EPlOGLG00000028817, EPlOGLG00000021284, ORGLA03G0145500, ORGLA03G0064000, EPlOGLG00000013647, EPlOGLG00000027845, EPlOGLG00000037427, ORGLA02G0264600, ORGLA06G0063000, ORGLA10G0088900, ORGLA01G0405100, EPlOGLG00000040939, ORGLA07G0040200, ORGLA04G0085900, EPlOGLG00000018464, ORGLA07G0154200, ORGLA06G0141000, EPlOGLG00000036181, ORGLA12G0036800, EPlOGLG00000040048, ORGLA01G0255700, EPlOGLG00000035462,
ORGLA02G0270900, EPlOGLG00000031387, ORGLA03G0138300, EPlOGLG00000006916, EPlOGLG00000018594

Targets with a motif in a conserved element (613):
EPlOGLG00000023886, EPlOGLG00000001747, EPlOGLG00000032861, ORGLA09G0133900, ORGLA03G0304600, EPlOGLG00000022676, ORGLA01G0222900, ORGLA01G0348400, ORGLA04G0116300, ORGLA03G0383400, ORGLA04G0016400, EPlOGLG00000010681, EPlOGLG00000020147, ORGLA06G0152000, EPlOGLG00000032118, EPlOGLG00000013896, ORGLA03G0125600, ORGLA02G0209100, ORGLA06G0276500, ORGLA03G0409900, EPlOGLG00000035223, ORGLA05G0047000, EPlOGLG00000033251, ORGLA11G0161200, EPlOGLG00000025428,
EPlOGLG00000032860, ORGLA03G0311600, EPlOGLG00000008651, ORGLA06G0048500, ORGLA06G0219500, EPlOGLG00000013560, EPlOGLG00000019342, EPlOGLG00000012990, ORGLA08G0074400, ORGLA03G0264400, ORGLA11G0049200, ORGLA09G0148600, EPlOGLG00000036270, EPlOGLG00000019531, ORGLA03G0030000, ORGLA08G0129700, EPlOGLG00000016633, ORGLA01G0174200, EPlOGLG00000024825, EPlOGLG00000037334, ORGLA08G0170700, ORGLA05G0016600, ORGLA07G0039900, EPlOGLG00000008582, EPlOGLG00000001806,
EPlOGLG00000019910, ORGLA02G0203000, ORGLA06G0199600, EPlOGLG00000011331, ORGLA02G0063600, ORGLA05G0135400, ORGLA04G0254800, EPlOGLG00000034389, EPlOGLG00000031564, ORGLA07G0076600, ORGLA07G0044200, EPlOGLG00000024723, ORGLA02G0126200, EPlOGLG00000027797, EPlOGLG00000009367, ORGLA05G0189400, ORGLA02G0301400, ORGLA01G0050700, EPlOGLG00000008882, ORGLA01G0010500, ORGLA12G0182800, ORGLA05G0187100, ORGLA08G0098900, ORGLA03G0021600, ORGLA08G0096900,
EPlOGLG00000008405, EPlOGLG00000004732, ORGLA07G0059400, ORGLA03G0032900, EPlOGLG00000023983, EPlOGLG00000005095, EPlOGLG00000031933, ORGLA10G0028500, EPlOGLG00000002265, ORGLA07G0123200, ORGLA06G0195400, EPlOGLG00000019630, ORGLA01G0008800, EPlOGLG00000033298, ORGLA06G0287700, EPlOGLG00000005885, EPlOGLG00000028099, ORGLA01G0259300, ORGLA11G0142800, ORGLA01G0259200, ORGLA05G0057800, ORGLA10G0051800, EPlOGLG00000020571, ORGLA04G0246900, ORGLA02G0007600,
EPlOGLG00000028185, ORGLA07G0220700, EPlOGLG00000003479, ORGLA03G0113900, ORGLA08G0138400, ORGLA03G0084100, ORGLA08G0144500, ORGLA04G0037600, ORGLA03G0331800, EPlOGLG00000027059, EPlOGLG00000019066, EPlOGLG00000002995, ORGLA03G0264200, ORGLA04G0165500, ORGLA01G0102400, ORGLA09G0141200, EPlOGLG00000025225, ORGLA07G0117500, ORGLA01G0007200, ORGLA09G0153400, ORGLA07G0216900, ORGLA06G0218700, EPlOGLG00000001783, EPlOGLG00000040889, ORGLA03G0322100,
EPlOGLG00000028454, ORGLA04G0105300, EPlOGLG00000015302, EPlOGLG00000026696, ORGLA03G0364300, ORGLA02G0244300, ORGLA02G0311700, EPlOGLG00000035954, EPlOGLG00000027230, ORGLA06G0032600, ORGLA01G0372300, EPlOGLG00000026574, ORGLA04G0101500, ORGLA08G0229700, EPlOGLG00000014009, EPlOGLG00000003686, ORGLA01G0408800, ORGLA05G0021500, ORGLA01G0278800, EPlOGLG00000017788, EPlOGLG00000018849, ORGLA12G0152100, EPlOGLG00000025820, ORGLA09G0165400, ORGLA01G0249800,
ORGLA02G0063900, ORGLA07G0165800, EPlOGLG00000016676, EPlOGLG00000002573, ORGLA04G0192300, ORGLA02G0195700, ORGLA03G0112600, ORGLA03G0067800, EPlOGLG00000015787, EPlOGLG00000032377, ORGLA12G0062500, EPlOGLG00000024388, ORGLA07G0170400, ORGLA02G0143400, EPlOGLG00000035009, ORGLA02G0199700, ORGLA05G0129500, ORGLA01G0307000, EPlOGLG00000038789, ORGLA10G0081500, ORGLA01G0148800, ORGLA10G0139800, EPlOGLG00000004480, EPlOGLG00000032906, EPlOGLG00000038836,
EPlOGLG00000026657, ORGLA01G0244000, EPlOGLG00000032829, ORGLA01G0367300, ORGLA03G0268300, ORGLA01G0073400, ORGLA01G0367600, ORGLA01G0310000, EPlOGLG00000033186, ORGLA04G0204100, ORGLA07G0170300, ORGLA01G0079000, EPlOGLG00000036657, ORGLA03G0185500, ORGLA02G0213900, ORGLA09G0162200, ORGLA05G0216100, ORGLA01G0117100, EPlOGLG00000024348, ORGLA05G0178300, ORGLA03G0229400, ORGLA06G0218600, EPlOGLG00000010767, ORGLA12G0168900, ORGLA02G0018300,
ORGLA07G0127500, ORGLA03G0337300, ORGLA05G0032200, ORGLA07G0203000, EPlOGLG00000017391, ORGLA03G0128500, ORGLA08G0008500, RBCS, ORGLA01G0224800, ORGLA10G0168200, ORGLA09G0104500, ORGLA06G0211200, EPlOGLG00000025752, ORGLA02G0017700, EPlOGLG00000030370, ORGLA03G0056700, ORGLA08G0096700, ORGLA05G0223000, ORGLA03G0019500, ORGLA06G0081700, ORGLA02G0014200, EPlOGLG00000004511, EPlOGLG00000012105, ORGLA03G0133900, EPlOGLG00000041070,
ORGLA11G0110600, EPlOGLG00000012089, ORGLA03G0369800, ORGLA07G0170500, ORGLA02G0349100, ORGLA01G0347500, ORGLA04G0113200, ORGLA08G0008600, ORGLA07G0163400, ORGLA07G0058900, ORGLA08G0132700, EPlOGLG00000015400, EPlOGLG00000038158, EPlOGLG00000001621, ORGLA07G0129600, ORGLA08G0029900, ORGLA05G0015000, ORGLA01G0355400, EPlOGLG00000003529, ORGLA07G0244200, ORGLA03G0130400, ORGLA06G0187000, ORGLA06G0201500, ORGLA11G0222800, EPlOGLG00000025612,
ORGLA02G0314500, ORGLA12G0043700, ORGLA04G0113100, EPlOGLG00000030294, EPlOGLG00000033142, EPlOGLG00000002020, EPlOGLG00000016569, ORGLA11G0117100, ORGLA06G0062600, EPlOGLG00000009185, ORGLA07G0258600, EPlOGLG00000037735, EPlOGLG00000014746, EPlOGLG00000013594, ORGLA08G0020200, EPlOGLG00000008241, EPlOGLG00000010039, ORGLA09G0078000, ORGLA05G0232100, ORGLA04G0070500, EPlOGLG00000010421, ORGLA03G0240100, ORGLA07G0167600, ORGLA03G0298100, EPlOGLG00000040964,
EPlOGLG00000040962, EPlOGLG00000003122, ORGLA08G0145000, ORGLA06G0165900, ORGLA12G0065600, EPlOGLG00000011830, EPlOGLG00000020750, ORGLA03G0276900, EPlOGLG00000013228, ORGLA09G0088000, ORGLA02G0276000, EPlOGLG00000000789, EPlOGLG00000015698, EPlOGLG00000019061, ORGLA06G0068300, EPlOGLG00000020476, EPlOGLG00000034926, ORGLA06G0168100, ORGLA05G0130800, ORGLA01G0165200, EPlOGLG00000013433, EPlOGLG00000034015, ORGLA09G0169600, ORGLA03G0069800, EPlOGLG00000015749,
ORGLA07G0091400, ORGLA03G0110500, ORGLA03G0347700, EPlOGLG00000029576, EPlOGLG00000017926, ORGLA06G0165800, ORGLA05G0237900, ORGLA03G0057600, ORGLA08G0080800, ORGLA06G0074600, ORGLA03G0124000, ORGLA03G0151400, EPlOGLG00000028915, ORGLA03G0033800, EPlOGLG00000016962, EPlOGLG00000008010, EPlOGLG00000015613, EPlOGLG00000001266, EPlOGLG00000036772, EPlOGLG00000009968, ORGLA04G0077500, EPlOGLG00000002107, EPlOGLG00000006727, EPlOGLG00000023712, ORGLA03G0050400,
ORGLA01G0406000, ORGLA06G0213800, EPlOGLG00000018634, ORGLA07G0249600, ORGLA04G0231500, ORGLA03G0281000, ORGLA08G0001000, ORGLA11G0099300, ORGLA01G0039100, ORGLA10G0012600, EPlOGLG00000013739, ORGLA01G0043900, EPlOGLG00000035146, EPlOGLG00000022501, ORGLA02G0014400, ORGLA10G0113500, EPlOGLG00000024417, ORGLA07G0149100, ORGLA07G0155500, ORGLA04G0263200, ORGLA12G0067000, EPlOGLG00000028263, EPlOGLG00000017663, ORGLA04G0155400, EPlOGLG00000035744,
ORGLA12G0052200, ORGLA01G0287600, ORGLA02G0120000, ORGLA11G0047500, ORGLA07G0210600, ORGLA08G0230400, ORGLA10G0112100, EPlOGLG00000018844, ORGLA02G0018100, ORGLA01G0178500, EPlOGLG00000033108, EPlOGLG00000007893, ORGLA03G0262200, ORGLA09G0123400, ORGLA08G0074500, ORGLA01G0080600, EPlOGLG00000001465, EPlOGLG00000029018, ORGLA03G0168600, ORGLA02G0141400, ORGLA08G0018000, ORGLA12G0080700, EPlOGLG00000025316, EPlOGLG00000024477, ORGLA01G0123800,
ORGLA08G0223600, EPlOGLG00000001974, ORGLA01G0208300, ORGLA02G0298200, EPlOGLG00000002309, ORGLA01G0292300, ORGLA02G0049200, EPlOGLG00000034670, EPlOGLG00000036392, ORGLA05G0039600, EPlOGLG00000023575, ORGLA04G0152400, ORGLA10G0160300, ORGLA01G0252500, EPlOGLG00000021440, EPlOGLG00000013205, ORGLA04G0221400, EPlOGLG00000005178, ORGLA06G0073700, ORGLA03G0349600, ORGLA07G0243400, ORGLA03G0262700, ORGLA02G0248300, ORGLA04G0254900, EPlOGLG00000016769,
ORGLA02G0259900, ORGLA01G0370100, ORGLA04G0216100, EPlOGLG00000008481, ORGLA04G0265600, EPlOGLG00000035568, EPlOGLG00000005937, EPlOGLG00000030599, ORGLA04G0046600, ORGLA03G0000200, ORGLA06G0231500, EPlOGLG00000030562, ORGLA03G0066900, EPlOGLG00000034987, ORGLA05G0131100, EPlOGLG00000004126, ORGLA10G0115500, ORGLA02G0017800, EPlOGLG00000024533, ORGLA05G0227600, ORGLA06G0029800, ORGLA08G0034500, EPlOGLG00000039627, EPlOGLG00000003673, EPlOGLG00000028871,
ORGLA05G0206200, ORGLA04G0059100, EPlOGLG00000005341, ORGLA01G0212900, ORGLA09G0059500, ORGLA03G0362900, ORGLA02G0214200, ORGLA12G0137500, ORGLA09G0104800, ORGLA09G0025000, ORGLA07G0259300, ORGLA03G0114000, EPlOGLG00000018327, EPlOGLG00000021158, ORGLA03G0409100, ORGLA04G0159500, ORGLA03G0186600, ORGLA03G0193800, ORGLA03G0223200, ORGLA08G0224200, ORGLA01G0374400, EPlOGLG00000024219, ORGLA11G0155900, ORGLA01G0283500, EPlOGLG00000033566,
ORGLA12G0052900, ORGLA01G0162600, ORGLA08G0235700, ORGLA09G0094700, ORGLA01G0031900, EPlOGLG00000023436, ORGLA11G0090700, EPlOGLG00000014395, ORGLA01G0321500, ORGLA05G0145600, ORGLA08G0103400, EPlOGLG00000031051, ORGLA03G0049300, EPlOGLG00000031358, EPlOGLG00000033960, ORGLA10G0038300, EPlOGLG00000036702, EPlOGLG00000006068, ORGLA10G0047600, ORGLA01G0296000, EPlOGLG00000013954, ORGLA03G0210500, EPlOGLG00000026005, EPlOGLG00000001542, ORGLA09G0102000,
ORGLA04G0252900, ORGLA09G0042800, ORGLA05G0157000, ORGLA04G0001600, ORGLA08G0017800, ORGLA03G0137800, ORGLA06G0023800, ORGLA06G0187100, EPlOGLG00000024373, ORGLA12G0012700, ORGLA06G0273700, ORGLA06G0197500, ORGLA06G0035400, ORGLA06G0087100, ORGLA05G0203200, EPlOGLG00000018458, ORGLA01G0297600, EPlOGLG00000008313, EPlOGLG00000024539, ORGLA11G0133800, EPlOGLG00000017723, ORGLA01G0002900, ORGLA03G0260400, EPlOGLG00000019972, EPlOGLG00000023970,
ORGLA01G0245000, ORGLA02G0186700, EPlOGLG00000039361, ORGLA08G0152600, ORGLA04G0105700, ORGLA05G0018200, ORGLA09G0016400, ORGLA04G0193600, ORGLA02G0259300, EPlOGLG00000018471, EPlOGLG00000002113, ORGLA07G0041900, ORGLA06G0165000, ORGLA03G0186900, ORGLA03G0132600, EPlOGLG00000039684, EPlOGLG00000031453, EPlOGLG00000026997, EPlOGLG00000004469, ORGLA06G0110200, ORGLA01G0089900, ORGLA01G0073300, ORGLA02G0172400, EPlOGLG00000035066, EPlOGLG00000030560,
ORGLA07G0196000, ORGLA05G0243300, EPlOGLG00000027515, ORGLA12G0183900, ORGLA03G0027800, ORGLA02G0014000, EPlOGLG00000000811, EPlOGLG00000024986, ORGLA09G0141900, ORGLA02G0295000, ORGLA07G0113600, EPlOGLG00000019990, ORGLA06G0050800, EPlOGLG00000022000, EPlOGLG00000001343, ORGLA04G0173000, ORGLA07G0036800, ORGLA01G0193100, EPlOGLG00000026810, ORGLA06G0048700, ORGLA03G0127400, EPlOGLG00000024464, ORGLA02G0099600, EPlOGLG00000021573, EPlOGLG00000024681,
ORGLA03G0114500, EPlOGLG00000029916, EPlOGLG00000022575, ORGLA12G0169000, ORGLA07G0042400, ORGLA01G0334300, EPlOGLG00000040524, ORGLA01G0285900, ORGLA06G0015800, EPlOGLG00000026494, ORGLA02G0140200, ORGLA07G0032600, EPlOGLG00000009186, EPlOGLG00000030107, EPlOGLG00000021120, ORGLA12G0150600, ORGLA05G0170700, ORGLA03G0119200, ORGLA01G0116100, ORGLA05G0237700, ORGLA06G0051400, ORGLA04G0225800, ORGLA03G0147800, EPlOGLG00000025372, EPlOGLG00000026021,
EPlOGLG00000006697, ORGLA06G0147000, ORGLA02G0056100, EPlOGLG00000019546, EPlOGLG00000020908, ORGLA01G0169600, ORGLA02G0151800, ORGLA04G0242500, ORGLA11G0131700, ORGLA03G0027000, EPlOGLG00000037570, ORGLA06G0132600, ORGLA03G0377400, EPlOGLG00000029977, ORGLA08G0145800, EPlOGLG00000040427, ORGLA03G0193700, EPlOGLG00000005951, ORGLA09G0123000, ORGLA06G0133500, EPlOGLG00000015030, ORGLA04G0047400, ORGLA01G0297200, ORGLA02G0327400, EPlOGLG00000038988,
EPlOGLG00000012185, ORGLA02G0258900, ORGLA01G0079400, EPlOGLG00000008081, ORGLA01G0156700, ORGLA01G0260300, ORGLA02G0296500, EPlOGLG00000021156, ORGLA08G0134100, ORGLA09G0131300, EPlOGLG00000039881, EPlOGLG00000040857, ORGLA01G0204200

Regulon: ORGLA04G0158700 targets
